ecModel_batch_improved (Yeast-Species-GEMs, ec_Komagataella_pastoris_GEM): Ubiquinone and other terpenoid-quinone biosynthesis
Organism: Komagataella phaffii GS115
13 reactions and 11 genes.

1. 2-hexaprenyl-6-methoxyphenol monooxygenase (No1)
   2-hexaprenyl-6-methoxyphenol [mitochondrion] + oxygen [mitochondrion] + 2.9869e-08 prot_C4QWB1 [cytoplasm] + 2.9869e-08 prot_C4QYD1 [cytoplasm] + 2.9869e-08 prot_C4QYX6 [cytoplasm] + 2.9869e-08 prot_C4R1P4 [cytoplasm] + 2.9869e-08 prot_C4R280 [cytoplasm] + 2.9869e-08 prot_C4R3R0 [cytoplasm] + 2.9869e-08 prot_C4R5D8 [cytoplasm] -> 2-hexaprenyl-6-methoxy-1,4-benzoquinone [mitochondrion] + H2O [mitochondrion]
   Genes: PAS_chr3_0725 and PAS_chr1-4_0692 and PAS_chr2-2_0303 and PAS_chr1-4_0406 and PAS_chr2-1_0763 and PAS_chr3_0169 and PAS_chr1-1_0169

2. 2-hexaprenyl-6-methoxy-1,4-benzoquinone methyltransferase (No1)
   2-hexaprenyl-6-methoxy-1,4-benzoquinone [mitochondrion] + S-adenosyl-L-methionine [mitochondrion] + 1.3623e-06 prot_C4QWB1 [cytoplasm] + 1.3623e-06 prot_C4QYD1 [cytoplasm] + 1.3623e-06 prot_C4QYX6 [cytoplasm] + 1.3623e-06 prot_C4R1P4 [cytoplasm] + 1.3623e-06 prot_C4R280 [cytoplasm] + 1.3623e-06 prot_C4R3R0 [cytoplasm] + 1.3623e-06 prot_C4R5D8 [cytoplasm] -> 2-hexaprenyl-6-methoxy-3-methyl-1,4-benzoquinone [mitochondrion] + H+ [mitochondrion] + S-adenosyl-L-homocysteine [mitochondrion]
   Genes: PAS_chr3_0725 and PAS_chr1-4_0692 and PAS_chr2-2_0303 and PAS_chr1-4_0406 and PAS_chr2-1_0763 and PAS_chr3_0169 and PAS_chr1-1_0169

3. quinone oxidoreductase (No1)
   2-hexaprenyl-6-methoxy-3-methyl-1,4-benzoquinone [mitochondrion] + H+ [mitochondrion] + NADH [mitochondrion] + oxygen [mitochondrion] + 1.4029e-07 prot_C4QWB1 [cytoplasm] + 1.4029e-07 prot_C4QYD1 [cytoplasm] + 1.4029e-07 prot_C4QYX6 [cytoplasm] + 1.4029e-07 prot_C4R1P4 [cytoplasm] + 1.4029e-07 prot_C4R280 [cytoplasm] + 1.4029e-07 prot_C4R3R0 [cytoplasm] + 1.4029e-07 prot_C4R5D8 [cytoplasm] -> 2-hexaprenyl-5-hydroxy-6-methoxy-3-methyl-1,4-benzoquinone [mitochondrion] + H2O [mitochondrion] + NAD [mitochondrion]
   Genes: PAS_chr3_0725 and PAS_chr1-4_0692 and PAS_chr2-2_0303 and PAS_chr1-4_0406 and PAS_chr2-1_0763 and PAS_chr3_0169 and PAS_chr1-1_0169

4. hexaprenyldihydroxybenzoate methyltransferase (No1)
   2-hexaprenyl-5-hydroxy-6-methoxy-3-methyl-1,4-benzoquinone [mitochondrion] + H+ [mitochondrion] + S-adenosyl-L-methionine [mitochondrion] + 1.3623e-06 prot_C4QWB1 [cytoplasm] + 1.3623e-06 prot_C4QYD1 [cytoplasm] + 1.3623e-06 prot_C4QYX6 [cytoplasm] + 1.3623e-06 prot_C4R1P4 [cytoplasm] + 1.3623e-06 prot_C4R280 [cytoplasm] + 1.3623e-06 prot_C4R3R0 [cytoplasm] + 1.3623e-06 prot_C4R5D8 [cytoplasm] -> S-adenosyl-L-homocysteine [mitochondrion] + ubiquinol-6 [mitochondrion]
   Genes: PAS_chr3_0725 and PAS_chr1-4_0692 and PAS_chr2-2_0303 and PAS_chr1-4_0406 and PAS_chr2-1_0763 and PAS_chr3_0169 and PAS_chr1-1_0169

5. hydroxybenzoate octaprenyltransferase (No1)
   4-hydroxybenzoate [mitochondrion] + hexaprenyl diphosphate [mitochondrion] + 0.036619 prot_C4R445 [cytoplasm] -> 3-hexaprenyl-4-hydroxybenzoic acid [mitochondrion] + diphosphate [mitochondrion]
   Genes: PAS_chr3_0291

6. S-adenosyl-L-methionine:3-hexaprenyl-4,5-dihydroxylate O-methyltransferase (No1)
   3-hexaprenyl-4,5-dihydroxybenzoic acid [mitochondrion] + S-adenosyl-L-methionine [mitochondrion] + 1.3623e-06 prot_C4QWB1 [cytoplasm] + 1.3623e-06 prot_C4QYD1 [cytoplasm] + 1.3623e-06 prot_C4QYX6 [cytoplasm] + 1.3623e-06 prot_C4R1P4 [cytoplasm] + 1.3623e-06 prot_C4R280 [cytoplasm] + 1.3623e-06 prot_C4R3R0 [cytoplasm] + 1.3623e-06 prot_C4R5D8 [cytoplasm] -> 3-hexaprenyl-4-hydroxy-5-methoxybenzoic acid [mitochondrion] + H+ [mitochondrion] + S-adenosyl-L-homocysteine [mitochondrion]
   Genes: PAS_chr3_0725 and PAS_chr1-4_0692 and PAS_chr2-2_0303 and PAS_chr1-4_0406 and PAS_chr2-1_0763 and PAS_chr3_0169 and PAS_chr1-1_0169

7. 2-aminoadipate transaminase, EC 2.6.1.39, 2.6.1.57, 2.6.1.7
   2-oxoadipic acid + L-glutamate -> 2-oxoglutarate + L-2-aminoadipate  (cytoplasm)
   Genes: PAS_chr1-4_0579 or PAS_chr1-4_0608 or PAS_chr3_1132

8. phenylalanine transaminase, EC 2.6.1.39, 2.6.1.57
   2-oxoglutarate + L-phenylalanine -> keto-phenylpyruvate + L-glutamate  (cytoplasm)
   Genes: PAS_chr1-4_0608

9. phenylalanine transaminase (reversible), EC 2.6.1.39, 2.6.1.57
   keto-phenylpyruvate + L-glutamate -> 2-oxoglutarate + L-phenylalanine  (cytoplasm)
   Genes: PAS_chr1-4_0608

10. tryptophan transaminase, EC 2.6.1.39, 2.6.1.57
   2-oxoglutarate + L-tryptophan -> indole-3-pyruvate + L-glutamate  (cytoplasm)
   Genes: PAS_chr1-4_0608

11. tyrosine transaminase, EC 2.6.1.39, 2.6.1.57
   3-(4-hydroxyphenyl)pyruvate + L-glutamate -> 2-oxoglutarate + L-tyrosine  (cytoplasm)
   Genes: PAS_chr1-4_0608

12. 2-aminoadipate transaminase (reversible), EC 2.6.1.39, 2.6.1.57, 2.6.1.7
   2-oxoglutarate + L-2-aminoadipate -> 2-oxoadipic acid + L-glutamate  (cytoplasm)
   Genes: PAS_chr1-4_0579 or PAS_chr1-4_0608 or PAS_chr3_1132

13. tyrosine transaminase (reversible), EC 2.6.1.39, 2.6.1.57
   2-oxoglutarate + L-tyrosine -> 3-(4-hydroxyphenyl)pyruvate + L-glutamate  (cytoplasm)
   Genes: PAS_chr1-4_0608